Methyl-coenzyme M reduction in Methanobacterium paludis

Class: One-carbon metabolism. Proteins placed by automatic annotation (unreviewed entries).

Sub-pathway: methane from methyl-coenzyme M
Step 1 of 1: coenzyme-B sulfoethylthiotransferase (EC 2.8.4.1). Genes: MSWAN_2056 (F6D2D3), MSWAN_2057 (F6D2D4), MSWAN_2060 (F6D2D7)
  coenzyme B + methyl-coenzyme M = coenzyme M-coenzyme B heterodisulfide + methane [RHEA:12532]
